Protein homeostasis > ubiquitin-proteasome system > N-degron pathways > Arg/N-degron pathway > Arg/N-recognin activities
Cucumis sativus L., MapMan bin assignment (PLAZA 5.0)

Identifier: 19.2.1.2.2
Parent bin: Protein homeostasis > ubiquitin-proteasome system > N-degron pathways > Arg/N-degron pathway
Child terms with annotated genes: Protein homeostasis > ubiquitin-proteasome system > N-degron pathways > Arg/N-degron pathway > Arg/N-recognin activities > type-I-residues E3 ubiquitin ligase (PRT6) (1); Protein homeostasis > ubiquitin-proteasome system > N-degron pathways > Arg/N-degron pathway > Arg/N-recognin activities > type-II-residues E3 ubiquitin ligase (PRT1) (1)

Protein homeostasis > ubiquitin-proteasome system > N-degron pathways > Arg/N-degron pathway > Arg/N-recognin activities > type-I-residues E3 ubiquitin ligase (PRT6) (1):
CsaV3_3G034880

Protein homeostasis > ubiquitin-proteasome system > N-degron pathways > Arg/N-degron pathway > Arg/N-recognin activities > type-II-residues E3 ubiquitin ligase (PRT1) (1):
- CsaV3_7G025900
